Pentose phosphate pathway in Seleniivibrio woodruffii

Class: Carbohydrate degradation. Proteins placed by automatic annotation (unreviewed entries).

Sub-pathway: D-glyceraldehyde 3-phosphate and beta-D-fructose 6-phosphate from D-ribose 5-phosphate and D-xylulose 5-phosphate (non-oxidative stage)
Step 2 of 3: transaldolase (EC 2.2.1.2). Genes: tal (C8D98_0062, A0A4V2PS69)
  D-sedoheptulose 7-phosphate + D-glyceraldehyde 3-phosphate = D-erythrose 4-phosphate + beta-D-fructose 6-phosphate [RHEA:17053]
